# Thiamine metabolism - Marinovum algicola
KEGG pathway malg00730
Organism: Marinovum algicola (Prokaryotes > Bacteria > Alphaproteobacteria > Marinovum)
Genes are placed on KEGG's reference pathway by orthology. The organism may not use every step.
Class: Metabolism > Metabolism of cofactors and vitamins

## Thiamine biosynthesis, prokaryotes, AIR (+ DXP/glycine) => TMP/TPP (module M00895, partly present)
1) Sulfur-carrier protein => Adenylyl-[sulfur-carrier protein]. Reaction R07459. No gene is listed for this step.
2) Adenylyl-[sulfur-carrier protein] => Thiocarboxy-[sulfur-carrier protein]. Reaction R07461. No gene is listed for this step.
3) New starting compound: Glycine => Iminoglycine. Glycine + Oxygen <=> Iminoglycine + Hydrogen peroxide (R07463, EC 1.4.3.19). Catalysed by glycine oxidase: MALG_04800, MALG_03404.
4) 1-Deoxy-D-xylulose 5-phosphate + Iminoglycine + Thiocarboxy-[sulfur-carrier protein] => 2-[(2R,5Z)-2-Carboxy-4-methylthiazol-5(2H)-ylidene]ethyl phosphate. 1-Deoxy-D-xylulose 5-phosphate + Iminoglycine + Thiocarboxy-[sulfur-carrier protein] <=> 2-[(2R,5Z)-2-Carboxy-4-methylthiazol-5(2H)-ylidene]ethyl phosphate + Sulfur-carrier protein + 2 H2O (R10247, EC 2.8.1.10). Catalysed by thiazole synthase: MALG_04798.
5) 2-[(2R,5Z)-2-Carboxy-4-methylthiazol-5(2H)-ylidene]ethyl phosphate => 2-(2-Carboxy-4-methylthiazol-5-yl)ethyl phosphate. Reaction R09977. No gene is listed for this step.
6) New starting compound: Aminoimidazole ribotide => 4-Amino-2-methyl-5-(phosphooxymethyl)pyrimidine. Aminoimidazole ribotide + S-Adenosyl-L-methionine <=> 4-Amino-2-methyl-5-(phosphooxymethyl)pyrimidine + 5'-Deoxyadenosine + L-Methionine + Formate + CO (R03472, EC 4.1.99.17). Catalysed by phosphomethylpyrimidine synthase: MALG_04801, MALG_03661.
7) 4-Amino-2-methyl-5-(phosphooxymethyl)pyrimidine => 4-Amino-5-hydroxymethyl-2-methylpyrimidine diphosphate. ATP + 4-Amino-2-methyl-5-(phosphooxymethyl)pyrimidine <=> ADP + 4-Amino-5-hydroxymethyl-2-methylpyrimidine diphosphate (R04509, EC 2.7.4.7). Catalysed by hydroxymethylpyrimidine/phosphomethylpyrimidine kinase: MALG_03665, MALG_03962.
8) 4-Amino-5-hydroxymethyl-2-methylpyrimidine diphosphate + 2-(2-Carboxy-4-methylthiazol-5-yl)ethyl phosphate => Thiamin monophosphate. 4-Amino-5-hydroxymethyl-2-methylpyrimidine diphosphate + 2-(2-Carboxy-4-methylthiazol-5-yl)ethyl phosphate <=> Thiamin monophosphate + Diphosphate + CO2 (R10712, EC 2.5.1.3). Catalysed by thiamine-phosphate pyrophosphorylase: MALG_01590, MALG_04797, MALG_03664.
9) Thiamin monophosphate => Thiamin diphosphate. Reaction R00617. No gene is listed for this step.

## Thiamine salvage pathway, HMP/HET => TMP (module M00899, partly present)
1) 5-(2-Hydroxyethyl)-4-methylthiazole => 4-Methyl-5-(2-phosphooxyethyl)thiazole. Reaction R04448. No gene is listed for this step.
2) New starting compound: 4-Amino-5-hydroxymethyl-2-methylpyrimidine => 4-Amino-2-methyl-5-(phosphooxymethyl)pyrimidine. ATP + 4-Amino-5-hydroxymethyl-2-methylpyrimidine <=> ADP + 4-Amino-2-methyl-5-(phosphooxymethyl)pyrimidine (R03471, EC 2.7.1.49). Catalysed by hydroxymethylpyrimidine/phosphomethylpyrimidine kinase: MALG_03665, MALG_03962.
3) 4-Amino-2-methyl-5-(phosphooxymethyl)pyrimidine => 4-Amino-5-hydroxymethyl-2-methylpyrimidine diphosphate. Reaction R04509 (MALG_03665, MALG_03962), as in step 7 of module M00895.
4) 4-Amino-5-hydroxymethyl-2-methylpyrimidine diphosphate + 4-Methyl-5-(2-phosphooxyethyl)thiazole => Thiamin monophosphate. 4-Amino-5-hydroxymethyl-2-methylpyrimidine diphosphate + 4-Methyl-5-(2-phosphooxyethyl)thiazole <=> Diphosphate + Thiamin monophosphate (R03223, EC 2.5.1.3). Catalysed by thiamine-phosphate pyrophosphorylase: MALG_01590, MALG_04797, MALG_03664.

## Further reactions
  Thiamin monophosphate => Thiamine. Thiamin monophosphate + H2O <=> Thiamine + Orthophosphate (R02135, EC 3.1.3.100). Catalysed by ribosome biogenesis GTPase / thiamine phosphate phosphatase: MALG_02389.
  Thiamine => Thiamin diphosphate. ATP + Thiamine <=> AMP + Thiamin diphosphate (R00619, EC 2.7.6.2). Catalysed by thiamine pyrophosphokinase: MALG_02199.
  Thiamin diphosphate => Thiamin monophosphate. Thiamin diphosphate + H2O <=> Thiamin monophosphate + Orthophosphate (R00615, EC 3.6.1.-). Catalysed by ribosome biogenesis GTPase / thiamine phosphate phosphatase: MALG_02389.
  Thiamin diphosphate => Thiamin triphosphate. Thiamin diphosphate + ADP <=> Thiamin triphosphate + AMP (R11319, EC 2.7.4.3). Catalysed by adenylate kinase: MALG_00467, MALG_02536.
  D-Glyceraldehyde 3-phosphate + Pyruvate => 1-Deoxy-D-xylulose 5-phosphate. Pyruvate + D-Glyceraldehyde 3-phosphate <=> 1-Deoxy-D-xylulose 5-phosphate + CO2 (R05636, EC 2.2.1.7). Catalysed by 1-deoxy-D-xylulose-5-phosphate synthase: MALG_03335.
  [Enzyme]-cysteine + L-Cysteine => [Enzyme]-S-sulfanylcysteine. [Enzyme]-cysteine + L-Cysteine <=> [Enzyme]-S-sulfanylcysteine + L-Alanine (R07460, EC 2.8.1.7). Catalysed by cysteine desulfurase: MALG_01467.
